Streptomycin biosynthesis - Crinalium epipsammum
KEGG pathway cep00521
Organism: Crinalium epipsammum (Prokaryotes > Bacteria > Cyanobacteriota > Crinalium)
Derived from the reference map by orthology, which does not show that the pathway is active here.
Class: Metabolism > Biosynthesis of other secondary metabolites

dTDP-L-Rha biosynthesis, Glc-1P => dTDP-L-Rha (module M00793, complete in this genome)
1. D-Glucose 1-phosphate => dTDP-glucose. dTTP + D-Glucose 1-phosphate <=> Diphosphate + dTDP-glucose (R02328, EC 2.7.7.24). Catalysed by glucose-1-phosphate thymidylyltransferase: Cri9333_3487.
2. dTDP-glucose => dTDP-4-oxo-6-deoxy-D-glucose. dTDP-glucose <=> dTDP-4-oxo-6-deoxy-D-glucose + H2O (R06513, EC 4.2.1.46). Catalysed by dTDP-glucose 4,6-dehydratase: Cri9333_3969.
3. dTDP-4-oxo-6-deoxy-D-glucose <=> dTDP-4-dehydro-beta-L-rhamnose (R06514, EC 5.1.3.13). Catalysed by dTDP-4-dehydrorhamnose 3,5-epimerase: Cri9333_3401, Cri9333_1788.
4. dTDP-4-dehydro-beta-L-rhamnose => dTDP-L-rhamnose. dTDP-L-rhamnose + NADP+ <=> dTDP-4-dehydro-beta-L-rhamnose + NADPH + H+ (R02777, EC 1.1.1.133). Catalysed by dTDP-4-dehydrorhamnose reductase: Cri9333_3539, Cri9333_4322, Cri9333_1789.

Further reactions
- 1D-myo-Inositol 3-phosphate => myo-Inositol. 1D-myo-Inositol 3-phosphate + H2O <=> myo-Inositol + Orthophosphate (R01187, EC 3.1.3.25). Catalysed by myo-inositol-1(or 4)-monophosphatase: Cri9333_4032, Cri9333_2351.
- D-Glucose => D-Glucose 6-phosphate. ATP + D-Glucose <=> ADP + D-Glucose 6-phosphate (R00299, EC 2.7.1.2). Catalysed by glucokinase: Cri9333_3715; glucokinase: Cri9333_3389.

Modules complete in this genome
- dTDP-L-Rha biosynthesis, Glc-1P => dTDP-L-Rha (M00793)
